MapMan bin: RNA processing > organelle machinery > RNA modification > C-to-U RNA editing > PPR-type RNA editing factor activities > RNA editing factor (REME2/PGL1)
Species: Elaeis guineensis
Database: MapMan bin assignment (PLAZA 5.0)
Identifier: 16.11.3.3.4.24
Parent bin: RNA processing > organelle machinery > RNA modification > C-to-U RNA editing > PPR-type RNA editing factor activities

Genes assigned to this bin (1):
- p5.00_sc00009_p0011
